Pyridoxal 5'-phosphate biosynthesis in Aspergillus phoenicis ATCC 13157

Class: Cofactor biosynthesis. Proteins placed by automatic annotation (unreviewed entries).

Member: pyridoxal 5'-phosphate synthase (glutamine hydrolyzing) (EC 4.3.3.6). Genes: M752DRAFT_278612 (A0A370PAC3)
  aldehydo-D-ribose 5-phosphate + D-glyceraldehyde 3-phosphate + L-glutamine = pyridoxal 5'-phosphate + L-glutamate + phosphate + 3 H2O + H(+) [RHEA:31507]
